Solute transport > carrier-mediated transport > MFS superfamily > organic phosphate/glycerol-3-phosphate permease (G3P)
Quercus lobata, MapMan bin assignment (PLAZA 5.0)

Identifier: 24.2.2.8
Parent bin: Solute transport > carrier-mediated transport > MFS superfamily

Genes assigned to this bin (3):
- G3PP4 (Major facilitator superfamily protein)
- G3PP5 (Major facilitator superfamily protein)
- LOC115961014 (putative glycerol-3-phosphate transporter 1)
